# Polyamine metabolism > polyamine degradation > FAD-dependent polyamine oxidase activities > peroxisomal polyamine oxidase (PAO2/3/4)

Organism: Salvia bowleyana
Source: MapMan bin assignment (PLAZA 5.0)

Genes assigned to this bin (2):
- SalBow5G4219
- SalBow7G0178

Identifier: 8.5.2.2
Parent bin: Polyamine metabolism > polyamine degradation > FAD-dependent polyamine oxidase activities
